Organism: Candidatus Nesciobacter abundans, genome GCF_960610765.1 (Alphaproteobacteria); 1 of 18 orthologous groups of one pathway present.

- TpiA, Triosephosphate isomerase (COG0149; EC 5.3.1.1): Q5948_RS01840 (WP_187440122.1, 300 aa)
  D-glyceraldehyde 3-phosphate = dihydroxyacetone phosphate
Not found in this genome: Glk (COG0837), Hxk (COG5026), Pgi (COG0166), OxdD (COG2140), PfkA (COG0205), RbsK (COG0524), Pfk2 (COG4809), Fba (COG0191), Fba1 (COG3588), FbaB (COG1830), GapA (COG0057), Pgk (COG0126), GpmA (COG0588), GpmI (COG0696), ApgM (COG3635), Eno (COG0148), PykF (COG0469)

Pathway or system: Glycolysis.
